L-isoleucine biosynthesis in Alkanindiges hydrocarboniclasticus

Class: Amino-acid biosynthesis. Proteins placed by automatic annotation (unreviewed entries).

Sub-pathway: 2-oxobutanoate from L-threonine
Step 1 of 1: threonine ammonia-lyase (EC 4.3.1.19). Genes: ilvA (BKE30_00455, A0A1S8CYN8)
  L-threonine = 2-oxobutanoate + NH4(+) [RHEA:22108]

Sub-pathway: L-isoleucine from 2-oxobutanoate
Step 1 of 4: acetolactate synthase (EC 2.2.1.6). Genes: BKE30_03940 (A0A1S8CXR0), BKE30_03945 (A0A1S8CYQ0)
  2 pyruvate + H(+) = (2S)-2-acetolactate + CO2 [RHEA:25249]
Step 2 of 4: ketol-acid reductoisomerase (NADP(+)) (EC 1.1.1.86); ketol-acid reductoisomerase [NAD(P)(+)] (EC 1.1.1.383). Genes: ilvC (BKE30_03950, A0A1S8CW99)
  (2R)-2,3-dihydroxy-3-methylbutanoate + NADP(+) = (2S)-2-acetolactate + NADPH + H(+) [RHEA:22068]
  (2R,3R)-2,3-dihydroxy-3-methylpentanoate + NADP(+) = (S)-2-ethyl-2-hydroxy-3-oxobutanoate + NADPH + H(+) [RHEA:13493]
Step 3 of 4: dihydroxy-acid dehydratase (EC 4.2.1.9). Genes: ilvD (BKE30_06380, A0A1S8CUY3)
  (2R)-2,3-dihydroxy-3-methylbutanoate = 3-methyl-2-oxobutanoate + H2O [RHEA:24809]
  (2R,3R)-2,3-dihydroxy-3-methylpentanoate = (S)-3-methyl-2-oxopentanoate + H2O [RHEA:27694]
Step 4 of 4: branched-chain-amino-acid transaminase (EC 2.6.1.42). Genes: ilvE (BKE30_09595, A0A1S8CTE3)
  L-isoleucine + 2-oxoglutarate = (S)-3-methyl-2-oxopentanoate + L-glutamate [RHEA:24801]
  L-valine + 2-oxoglutarate = 3-methyl-2-oxobutanoate + L-glutamate [RHEA:24813]
  L-leucine + 2-oxoglutarate = 4-methyl-2-oxopentanoate + L-glutamate [RHEA:18321]
